Organism: Pseudomonas kairouanensis. Proteins placed by automatic annotation (unreviewed entries).

Sub-pathway: L-homocysteine from S-adenosyl-L-homocysteine
Step 1 of 1: adenosylhomocysteinase (EC 3.13.2.1). Genes: ahcY (DYL59_17330, A0A4Z0AMZ1)
  S-adenosyl-L-homocysteine + H2O = L-homocysteine + adenosine [RHEA:21708]

Pathway: L-homocysteine biosynthesis (amino-acid biosynthesis) in Pseudomonas kairouanensis.
